Pathway: Spliceosome - Tetrapisispora phaffii
KEGG pathway tpf03040
Organism: Tetrapisispora phaffii (Eukaryotes > Fungi > Ascomycetes > Saccharomycetes)
Derived from the reference map by orthology, which does not show that the pathway is active here.
Class: Genetic Information Processing > Transcription

After transcription, eukaryotic mRNA precursors contain protein-coding exons and noncoding introns. In the following splicing, introns are excised and exons are joined by a macromolecular complex, the spliceosome. The standard spliceosome is made up of five small nuclear ribonucleoproteins (snRNPs), U1, U2, U4, U5, and U6 snRNPs, and several spliceosome-associated proteins (SAPs). Spliceosomes are not a simple stable complex, but a dynamic family of particles that assemble on the mRNA precursor and help fold it into a conformation that allows transesterification to proceed. Various spliceosome forms (e.g. A-, B- and C-complexes) have been identified.

[Genes]
TPHA0C00910 (TPHA_0C00910): hypothetical protein [K13095]
TPHA0C04920 (TPHA_0C04920): hypothetical protein [K12836]
TPHA0L01880 (TPHA_0L01880): hypothetical protein [K12837]
TPHA0N01130 (TPHA_0N01130): hypothetical protein [K12811; EC 5.6.2.7]
TPHA0G02050 (TPHA_0G02050): hypothetical protein [K12812; EC 5.6.2.7]
TPHA0G02585 (TPHA_0G02585): hypothetical protein [K12812; EC 5.6.2.7]
TPHA0C01860 (TPHA_0C01860): hypothetical protein [K12858; EC 5.6.2.7]
TPHA0B03360 (TPHA_0B03360): hypothetical protein [K12854; EC 5.6.2.6]
TPHA0A02740 (TPHA_0A02740): hypothetical protein [K12853]
TPHA0D03700 (TPHA_0D03700): hypothetical protein [K12814; EC 5.6.2.6]
TPHA0J02840 (TPHA_0J02840): hypothetical protein [K28512]
TPHA0B04150 (TPHA_0B04150): hypothetical protein [K28450]
TPHA0C03920 (TPHA_0C03920): hypothetical protein [K28527]
TPHA0J01510 (TPHA_0J01510): hypothetical protein [K12815; EC 5.6.2.6]
TPHA0E01790 (TPHA_0E01790): hypothetical protein [K12816]
TPHA0K01440 (TPHA_0K01440): hypothetical protein [K12817]
TPHA0A02000 (TPHA_0A02000): hypothetical protein [K12819]
TPHA0C01560 (TPHA_0C01560): hypothetical protein [K12818; EC 5.6.2.6]
TPHA0B02590 (TPHA_0B02590): hypothetical protein [K12820; EC 5.6.2.6]
TPHA0D03410 (TPHA_0D03410): hypothetical protein [K11086]
TPHA0A00850 (TPHA_0A00850): hypothetical protein [K11087]
TPHA0K01130 (TPHA_0K01130): hypothetical protein [K11096]
TPHA0C00590 (TPHA_0C00590): hypothetical protein [K11088]
TPHA0E02070 (TPHA_0E02070): hypothetical protein [K11097]
TPHA0I03270 (TPHA_0I03270): hypothetical protein [K11098]
TPHA0D00530 (TPHA_0D00530): hypothetical protein [K11099]
TPHA0J00920 (TPHA_0J00920): hypothetical protein [K11093]
TPHA0K01040 (TPHA_0K01040): hypothetical protein [K11095]
TPHA0L02020 (TPHA_0L02020): hypothetical protein [K12821]
TPHA0B02930 (TPHA_0B02930): hypothetical protein [K12823; EC 5.6.2.7]
TPHA0J02460 (TPHA_0J02460): hypothetical protein [K11092]
TPHA0D04470 (TPHA_0D04470): hypothetical protein [K12825]
TPHA0M00400 (TPHA_0M00400): hypothetical protein [K12826]
TPHA0A00910 (TPHA_0A00910): hypothetical protein [K12827]
TPHA0A05400 (TPHA_0A05400): hypothetical protein [K12828]
TPHA0G01180 (TPHA_0G01180): hypothetical protein [K12829]
TPHA0F03460 (TPHA_0F03460): hypothetical protein [K12830]
TPHA0G01080 (TPHA_0G01080): hypothetical protein [K12831]
TPHA0F02000 (TPHA_0F02000): hypothetical protein [K12832]
TPHA0A03330 (TPHA_0A03330): hypothetical protein [K12834]
TPHA0C02850 (TPHA_0C02850): hypothetical protein [K12621]
TPHA0B00530 (TPHA_0B00530): hypothetical protein [K12622]
TPHA0K00740 (TPHA_0K00740): hypothetical protein [K12623]
TPHA0D04330 (TPHA_0D04330): hypothetical protein [K12624]
TPHA0E01630 (TPHA_0E01630): hypothetical protein [K12625]
TPHA0I01310 (TPHA_0I01310): hypothetical protein [K12626]
TPHA0A00160 (TPHA_0A00160): hypothetical protein [K12627]
TPHA0C00440 (TPHA_0C00440): hypothetical protein [K12843]
TPHA0I03240 (TPHA_0I03240): hypothetical protein [K12662]
TPHA0D03930 (TPHA_0D03930): hypothetical protein [K12844]
TPHA0B04030 (TPHA_0B04030): small nucleolar ribonucleoprotein SNU13 [K12845]
TPHA0M01050 (TPHA_0M01050): hypothetical protein [K12855]
TPHA0A05280 (TPHA_0A05280): hypothetical protein [K12856]
TPHA0A02370 (TPHA_0A02370): hypothetical protein [K12859]
TPHA0P00460 (TPHA_0P00460): hypothetical protein [K12847]
TPHA0G01170 (TPHA_0G01170): hypothetical protein [K11984]
TPHA0G01920 (TPHA_0G01920): hypothetical protein [K12848]
TPHA0M00510 (TPHA_0M00510): hypothetical protein [K12851]
TPHA0F00240 (TPHA_0F00240): hypothetical protein [K10599; EC 2.3.2.27]
TPHA0G01400 (TPHA_0G01400): hypothetical protein [K12860]
TPHA0G01610 (TPHA_0G01610): hypothetical protein [K12862]
TPHA0A01450 (TPHA_0A01450): hypothetical protein [K12863]
TPHA0E00830 (TPHA_0E00830): hypothetical protein [K03283]
TPHA0K02090 (TPHA_0K02090): hypothetical protein [K03283]
TPHA0O01770 (TPHA_0O01770): hypothetical protein [K03283]
TPHA0P01620 (TPHA_0P01620): hypothetical protein [K03283]
TPHA0N00470 (TPHA_0N00470): hypothetical protein [K06063]
TPHA0E02010 (TPHA_0E02010): hypothetical protein [K12867]
TPHA0C00900 (TPHA_0C00900): hypothetical protein [K12869]
TPHA0O00480 (TPHA_0O00480): hypothetical protein [K12870]
TPHA0M01170 (TPHA_0M01170): hypothetical protein [K12872]
TPHA0D03890 (TPHA_0D03890): hypothetical protein [K12873]
TPHA0H00500 (TPHA_0H00500): hypothetical protein [K13106]
TPHA0C03940 (TPHA_0C03940): hypothetical protein [K13107]
TPHA0N00930 (TPHA_0N00930): hypothetical protein [K13108]
TPHA0M00900 (TPHA_0M00900): hypothetical protein [K13025; EC 5.6.2.7]
TPHA0I01340 (TPHA_0I01340): hypothetical protein [K12879]
TPHA0B04250 (TPHA_0B04250): hypothetical protein [K12880]
TPHA0E01590 (TPHA_0E01590): hypothetical protein [K12881]
TPHA0J02700 (TPHA_0J02700): hypothetical protein [K12881]
TPHA0G02350 (TPHA_0G02350): hypothetical protein [K12882]
TPHA0G02740 (TPHA_0G02740): hypothetical protein [K12882]
TPHA0J02110 (TPHA_0J02110): hypothetical protein [K12883]
